Tetrahydrofolate interconversion in Streptomyces alboniger

Class: One-carbon metabolism. Proteins placed by automatic annotation (unreviewed entries).

Member: glycine hydroxymethyltransferase (EC 2.1.2.1). Genes: glyA (CP975_21655, A0A5J6HMQ8), glyA (CP975_24490, A0A5J6HPI6), glyA (CP975_25070, A0A5J6HTP3)
  (6R)-5,10-methylene-5,6,7,8-tetrahydrofolate + glycine + H2O = (6S)-5,6,7,8-tetrahydrofolate + L-serine [RHEA:15481]
Member: methylenetetrahydrofolate reductase (NADH) (EC 1.5.1.54); methylenetetrahydrofolate reductase [NAD(P)H] (EC 1.5.1.20). Genes: metF (CP975_09220, A0A5J6HEK0)
  (6S)-5-methyl-5,6,7,8-tetrahydrofolate + NAD(+) = (6R)-5,10-methylene-5,6,7,8-tetrahydrofolate + NADH + H(+) [RHEA:19821]
Member: methylenetetrahydrofolate dehydrogenase (NADP(+)) (EC 1.5.1.5); methenyltetrahydrofolate cyclohydrolase (EC 3.5.4.9). Genes: folD (CP975_21545, A0A5J6HMP1)
  (6R)-5,10-methylene-5,6,7,8-tetrahydrofolate + NADP(+) = (6R)-5,10-methenyltetrahydrofolate + NADPH [RHEA:22812]
  (6R)-5,10-methenyltetrahydrofolate + H2O = (6R)-10-formyltetrahydrofolate + H(+) [RHEA:23700]
